Pathway: Folate transport and metabolism - Paenibacillus chitinolyticus
KEGG pathway pchi04981
Organism: Paenibacillus chitinolyticus (Prokaryotes > Bacteria > Bacilli > Paenibacillus)
Genes are placed on KEGG's reference pathway by orthology. The organism may not use every step.
Class: Organismal Systems > Digestive system

Genes
* PC41400_04925: 5-formyltetrahydrofolate cyclo-ligase [K01934; EC 6.3.3.2]
* PC41400_06745: dihydrofolate reductase [K00287; EC 1.5.1.3]
* PC41400_02380: serine hydroxymethyltransferase [K00600; EC 2.1.2.1]
* PC41400_10430: serine hydroxymethyltransferase [K00600; EC 2.1.2.1]
* PC41400_06740: thymidylate synthase [K00560; EC 2.1.1.45]
* PC41400_15110: thymidylate synthase [K00560; EC 2.1.1.45]
* metH (PC41400_13130): methionine synthase [K00548; EC 2.1.1.13]
